Organism: Pseudidiomarina piscicola. Proteins placed by automatic annotation (unreviewed entries).

Sub-pathway: glutaryl-CoA from L-lysine
Step 6 of 6: dihydrolipoyllysine-residue succinyltransferase (EC 2.3.1.61). Genes: sucB (PSI9734_00798, A0A6S6WKI0)
  N(6)-[(R)-dihydrolipoyl]-L-lysyl-[protein] + succinyl-CoA = N(6)-[(R)-S(8)-succinyldihydrolipoyl]-L-lysyl-[protein] + CoA [RHEA:15213]

Pathway: L-lysine degradation via saccharopine pathway (amino-acid degradation) in Pseudidiomarina piscicola.
